Quorum sensing - Arcanobacterium wilhelmae
KEGG pathway awl02024
Organism: Arcanobacterium wilhelmae (Prokaryotes > Bacteria > Actinomycetota > Arcanobacterium)
The steps and any description are KEGG's general ones. This genome's genes are matched to them by orthology.
Class: Cellular Processes > Cellular community - prokaryotes

Quorum sensing (QS) is a regulatory system that allows bacteria to share information about cell density and adjust gene expression accordingly. All QS bacteria produce and release chemical signal molecules called autoinducers (AIs) that increase in concentration as a function of cell density. The most commonly studied AIs belong to one of the following three categories: acylated homoserine lactones, also referred to as AI-1, used by Gram-negative bacteria; peptide signals, used by Gram-positive bacteria; and AI-2, used by both Gram-negative and Gram-positive bacteria. QS can be divided into at least 4 steps: production of AIs by the bacterial cell; release of AIs, either actively or passively, into the surrounding environment; recognition of AIs by specific receptors; and leading to changes in gene regulation once they exceed a threshold concentration. The processes controlled by QS include virulence, competence, conjugation, antibiotic production, motility, sporulation, and biofilm formation.

## Interactions and regulation (reference wiring, genes placed by orthology)
- Key: -> activation, -| inhibition, => induced expression, =| repressed expression, --- binding, -+- dissociation, ..> indirect effect, -/- lost interaction, ... state change.
- P8A24_00305 [luxS] is linked to R-THMF (relation type not given)

## Genes
- P8A24_00305: S-ribosylhomocysteine lyase [K07173; EC 4.4.1.21]
- P8A24_05245: 3-deoxy-7-phosphoheptulonate synthase class II [K01626; EC 2.5.1.54]
- P8A24_03475: AMP-dependent synthetase/ligase [K01897; EC 6.2.1.3]
- P8A24_06160: AMP-dependent synthetase/ligase [K01897; EC 6.2.1.3]
- P8A24_00825: Crp/Fnr family transcriptional regulator [K10914]
- P8A24_01410: ABC transporter substrate-binding protein [K02035]
- P8A24_01415: ABC transporter substrate-binding protein [K02035]
- P8A24_01420: ABC transporter permease [K02033]
- P8A24_08180: ABC transporter permease [K02033]
- P8A24_01425: ABC transporter permease [K02034]
- P8A24_08175: dipeptide/oligopeptide/nickel ABC transporter permease/ATP-binding protein [K02031]
- P8A24_01430: ABC transporter ATP-binding protein [K02031]
- P8A24_08170: ABC transporter ATP-binding protein [K02032]
- yidC (P8A24_08855): membrane protein insertase YidC [K03217]
- secE (P8A24_02300): preprotein translocase subunit SecE [K03073]
- secG (P8A24_04575): preprotein translocase subunit SecG [K03075]
- secY (P8A24_02475): preprotein translocase subunit SecY [K03076]
- yajC (P8A24_04920): preprotein translocase subunit YajC [K03210]
- secA (P8A24_07125): preprotein translocase subunit SecA [K03070; EC 7.4.2.8]
- ftsY (P8A24_06075): signal recognition particle-docking protein FtsY [K03110]
- ffh (P8A24_06070): signal recognition particle protein [K03106; EC 3.6.5.4]
